Lysine biosynthesis - Fusobacterium gonidiaformans
KEGG pathway fgo00300
Organism: Fusobacterium gonidiaformans (Prokaryotes > Bacteria > Fusobacteriota > Fusobacterium)
The steps and any description are KEGG's general ones. This genome's genes are matched to them by orthology.
Class: Metabolism > Amino acid metabolism

Reactions
- LL-2,6-Diaminoheptanedioate <=> meso-2,6-Diaminoheptanedioate (R02735, EC 5.1.1.7). Catalysed by diaminopimelate epimerase: C4N16_07955.
- N-Succinyl-LL-2,6-diaminoheptanedioate => LL-2,6-Diaminoheptanedioate. N-Succinyl-LL-2,6-diaminoheptanedioate + H2O <=> Succinate + LL-2,6-Diaminoheptanedioate (R02734, EC 3.5.1.18). Catalysed by succinyl-diaminopimelate desuccinylase: C4N16_03425.
- meso-2,6-Diaminoheptanedioate => UDP-N-acetylmuramoyl-L-alanyl-gamma-D-glutamyl-meso-2,6-diaminopimelate. ATP + UDP-N-acetylmuramoyl-L-alanyl-D-glutamate + meso-2,6-Diaminoheptanedioate <=> ADP + Orthophosphate + UDP-N-acetylmuramoyl-L-alanyl-gamma-D-glutamyl-meso-2,6-diaminopimelate (R02788, EC 6.3.2.13). Catalysed by UDP-N-acetylmuramoyl-L-alanyl-D-glutamate--2,6-diaminopimelate ligase: C4N16_01660.
- UDP-N-acetylmuramoyl-L-alanyl-gamma-D-glutamyl-meso-2,6-diaminopimelate => UDP-N-acetylmuramoyl-L-alanyl-D-glutamyl-6-carboxy-L-lysyl-D-alanyl-D-alanine. ATP + UDP-N-acetylmuramoyl-L-alanyl-gamma-D-glutamyl-meso-2,6-diaminopimelate + D-Alanyl-D-alanine <=> ADP + Orthophosphate + UDP-N-acetylmuramoyl-L-alanyl-D-glutamyl-6-carboxy-L-lysyl-D-alanyl-D-alanine (R04617, EC 6.3.2.10). Catalysed by UDP-N-acetylmuramoyl-tripeptide--D-alanyl-D-alanine ligase: C4N16_01170.
